EMBL GEMs Paramesorhizobium deserti A 3 E: Aromatic Compound degradation
Organism: Paramesorhizobium deserti A 3 E
6 reactions and 5 genes.
The model file names no subsystems; reactions are grouped by the subsystem or pathway that their identifiers have in BiGG, VMH, KEGG or MetaCyc, so a group may be only a fragment of its pathway.

1. Benzoylsuccinyl-CoA thiolase (BSCT)
   CoA + 4 H+ + O-Succinylbenzoyl-CoA <=> Succinyl-CoA + Benzoyl-CoA  (cytosol)

2. Succinyl:4-hydroxybenzoate CoA transferase (SUCBZT2)
   4-Hydroxybenzoate + Succinyl-CoA <=> Succinate + 4 hydroxybenoyl CoA  (cytosol)

3. 4-hydroxybenzoylCoA reducatse (4HBZR)
   6 H+ + 4 hydroxybenoyl CoA + Ferredoxin (reduced form 4:2) => H2O + Benzoyl-CoA + Ferredoxin (oxidized form 4:2)  (cytosol)
   Genes: WP_068881690.1 and WP_068881691.1 and WP_068884043.1

4. Benzyl alcohol dehydrogenase (BZALDH), EC 1.1.1.90
   NAD+ + Benzyl alcohol <=> H+ + NADH + Benzaldehyde  (cytosol)
   Genes: WP_068881435.1

5. Benzaldehyde dehydrogenase (BZDH), EC 1.2.1.29
   H2O + NAD+ + Benzaldehyde => 2 H+ + NADH + Benzoate  (cytosol)
   Genes: WP_068882794.1

6. VNDH 2 (VNDH_2), EC 1.2.1.64
   H2O + NAD+ + 4-Hydroxybenzaldehyde => 4-Hydroxybenzoate + 2 H+ + NADH  (cytosol)
   Genes: WP_068882794.1